Organism: Eragrostis curvula
Source: MapMan bin assignment (PLAZA 5.0)

Genes assigned to this bin (1):
- EJB05_08294

MapMan bin: Chromatin organisation > post-translational histone modification > histone acetylation > NuA4 histone acetyltransferase complex > module shared with NuA4/SWR1 complexes > component ARP4
Identifier: 12.3.1.1.5.1
Parent bin: Chromatin organisation > post-translational histone modification > histone acetylation > NuA4 histone acetyltransferase complex > module shared with NuA4/SWR1 complexes
